One subsystem of EMBL GEMs Xylanimonas cellulosilytica DSM 15894, a genome-scale metabolic model of Xylanimonas cellulosilytica DSM 15894: 86 reactions and 48 genes.
The model file names no subsystems; reactions are grouped by the subsystem or pathway that their identifiers have in BiGG, VMH, KEGG or MetaCyc, so a group may be only a fragment of its pathway.

1. Adenylate kinase, EC 2.7.4.3
   AMP + ATP <-> 2 ADP  (cytosol)
   Genes: WP_050758388.1

2. Adentylate kinase (GTP), EC 2.7.4.4
   AMP + GTP <-> ADP + GDP  (cytosol)
   Genes: WP_050758388.1

3. Ap4A synthetase, EC 2.7.7
   2 ATP + H+ -> P1,P4-Bis(5'-adenosyl) tetraphosphate + Diphosphate  (cytosol)
   Genes: WP_050758537.1

4. Ap4A hydrolase, EC 3.6.1.41
   P1,P4-Bis(5'-adenosyl) tetraphosphate + H2O -> 2 ADP + 2 H+  (cytosol)

5. ATP amine hydrolysis (spontaneous), EC 3.5.4.18
   ATP + H+ + H2O -> ITP + Ammonium  (cytosol)
   Genes: none (spontaneous)

6. Adentylate kinase (ITP)
   AMP + ITP <-> ADP + IDP  (cytosol)
   Genes: WP_050758388.1

7. Nucleoside-triphosphatase (ITP), EC 3.6.1.5
   H2O + ITP -> H+ + IDP + Phosphate  (cytosol)
   Genes: WP_012879252.1

8. Nucleoside triphosphate pyrophosphorylase (itp), EC 3.6.1.8
   H2O + ITP -> H+ + IMP + Diphosphate  (cytosol)
   Genes: WP_012877834.1

9. 5'-nucleotidase (IMP), EC 3.1.3.5
   H2O + IMP -> Inosine + Phosphate  (cytosol)
   Genes: WP_012879522.1

10. Purine-nucleoside phosphorylase (Inosine), EC 2.4.2.15
   Inosine + Phosphate <-> Hypoxanthine + Alpha-D-Ribose 1-phosphate  (cytosol)
   Genes: WP_012877779.1

11. Hypoxanthine phosphoribosyltransferase (Hypoxanthine), EC 2.4.2.8
   Hypoxanthine + 5-Phospho-alpha-D-ribose 1-diphosphate -> IMP + Diphosphate  (cytosol)
   Genes: WP_012879736.1

12. Purine-nucleoside phosphorylase (Deoxyinosine), EC 2.4.2.4
   Deoxyinosine + Phosphate <-> 2-Deoxy-D-ribose 1-phosphate + Hypoxanthine  (cytosol)
   Genes: WP_012877779.1

13. Purine-nucleoside phosphorylase (Deoxyadenosine), EC 2.4.2.1
   Deoxyadenosine + Phosphate <-> 2-Deoxy-D-ribose 1-phosphate + Adenine  (cytosol)
   Genes: WP_012877779.1

14. Purine-nucleoside phosphorylase (Deoxyguanosine), EC 2.4.2.4
   Deoxyguanosine + Phosphate <-> 2-Deoxy-D-ribose 1-phosphate + Guanine  (cytosol)
   Genes: WP_012877779.1

15. Thymidine phosphorylase, EC 2.4.2.4
   Phosphate + Thymidine <-> 2-Deoxy-D-ribose 1-phosphate + Thymine  (cytosol)
   Genes: WP_012877772.1

16. Guanine phosphoribosyltransferase, EC 2.4.2.8
   Guanine + 5-Phospho-alpha-D-ribose 1-diphosphate -> GMP + Diphosphate  (cytosol)
   Genes: WP_012878437.1 or WP_012879736.1

17. Guanylate kinase (GMP:ATP), EC 2.7.4.8
   ATP + GMP <-> ADP + GDP  (cytosol)
   Genes: WP_012879891.1 or WP_081444487.1

18. 5'-nucleotidase (GMP), EC 3.1.3.5
   GMP + H2O -> Guanosine + Phosphate  (cytosol)
   Genes: WP_012879522.1

19. Purine-nucleoside phosphorylase (Guanosine), EC 2.4.2.15
   Guanosine + Phosphate <-> Guanine + Alpha-D-Ribose 1-phosphate  (cytosol)
   Genes: WP_012877779.1

20. Purine-nucleoside phosphorylase (Adenosine), EC 2.4.2.1
   Adenosine + Phosphate <-> Adenine + Alpha-D-Ribose 1-phosphate  (cytosol)
   Genes: WP_012877779.1

21. Adenine phosphoribosyltransferase, EC 2.4.2.8
   Adenine + 5-Phospho-alpha-D-ribose 1-diphosphate -> AMP + Diphosphate  (cytosol)
   Genes: WP_012878437.1

22. Purine-nucleoside phosphorylase (Xanthosine), EC 2.4.2.1
   Phosphate + Xanthosine <-> Alpha-D-Ribose 1-phosphate + Xanthine  (cytosol)
   Genes: WP_012877779.1

23. Cytosine deaminase, EC 3.5.4.1
   Cytosine + H+ + H2O -> Ammonium + Uracil  (cytosol)
   Genes: WP_012876992.1

24. Uracil phosphoribosyltransferase, EC 2.4.2.9
   5-Phospho-alpha-D-ribose 1-diphosphate + Uracil -> Diphosphate + UMP  (cytosol)
   Genes: WP_012876991.1 or WP_012878472.1

25. 5'-nucleotidase (UMP), EC 3.1.3.5
   H2O + UMP -> Phosphate + Uridine  (cytosol)
   Genes: WP_012879522.1

26. Uridine kinase  ATPUridine, EC 2.7.1.48
   ATP + Uridine -> ADP + H+ + UMP  (cytosol)
   Genes: WP_012877158.1

27. UMP kinase, EC 2.7.4.4
   ATP + UMP <-> ADP + UDP  (cytosol)
   Genes: WP_012877955.1 or WP_012878337.1

28. Uridine kinase (GTP:Uridine), EC 2.7.1.48
   GTP + Uridine -> GDP + H+ + UMP  (cytosol)
   Genes: WP_012877158.1

29. Cytidylate kinase (CMP), EC 2.7.4.25
   ATP + CMP <-> ADP + CDP  (cytosol)
   Genes: WP_012878337.1

30. Nucleoside-diphosphate kinase (ATP:CDP), EC 2.7.4.6
   ATP + CDP <-> ADP + CTP  (cytosol)
   Genes: WP_012877931.1

31. Nucleoside-triphosphatase (CTP), EC 3.6.1.5
   CTP + H2O -> CDP + H+ + Phosphate  (cytosol)
   Genes: WP_012879252.1

32. Ribonucleoside-diphosphate reductase (CDP), EC 1.17.4.1
   CDP + Reduced thioredoxin -> DCDP + H2O + Oxidized thioredoxin  (cytosol)
   Genes: WP_012879179.1 or WP_012880108.1 or (WP_012879193.1 and WP_012879194.1)

33. Cytidylate kinase (dCMP), EC 2.7.4.25
   ATP + DCMP <-> ADP + DCDP  (cytosol)
   Genes: WP_012878337.1

34. Nucleoside-diphosphate kinase (ATP:dCDP), EC 2.7.4.6
   ATP + DCDP <-> ADP + DCTP  (cytosol)
   Genes: WP_012877931.1

35. DCTP deaminase, EC 3.5.4.13
   DCTP + H+ + H2O -> DUTP + Ammonium  (cytosol)
   Genes: WP_012879931.1

36. DUTP diphosphatase, EC 3.6.1.23
   DUTP + H2O -> DUMP + H+ + Diphosphate  (cytosol)
   Genes: WP_012878683.1

37. 5'-nucleotidase (dUMP), EC 3.1.3.89
   DUMP + H2O -> Deoxyuridine + Phosphate  (cytosol)
   Genes: WP_012879522.1

38. Deoxyuridine kinase (ATP:Deoxyuridine), EC 2.7.1.21
   ATP + Deoxyuridine -> ADP + DUMP + H+  (cytosol)
   Genes: WP_012878690.1 or WP_012879025.1

39. Thymidylate synthase, EC 2.1.1.45
   DUMP + 5,10-Methylenetetrahydrofolate -> 7,8-Dihydrofolate + DTMP  (cytosol)
   Genes: WP_012877103.1 or WP_012879590.1

40. DTMP kinase, EC 2.7.4.9
   ATP + DTMP <-> ADP + DTDP  (cytosol)
   Genes: WP_012877138.1

41. Nucleoside-diphosphate kinase (ATP:dTDP), EC 2.7.4.6
   ATP + DTDP <-> ADP + DTTP  (cytosol)
   Genes: WP_012877931.1

42. 5'-nucleotidase (dTMP), EC 3.1.3.89
   DTMP + H2O -> Phosphate + Thymidine  (cytosol)
   Genes: WP_012879522.1

43. Thymidine kinase (ATP:thymidine), EC 2.7.1.21
   ATP + Thymidine -> ADP + DTMP + H+  (cytosol)
   Genes: WP_012878690.1 or WP_012879025.1

44. Nucleoside-diphosphate kinase (ATP:dUDP), EC 2.7.4.6
   ATP + DUDP <-> ADP + DUTP  (cytosol)
   Genes: WP_012877931.1

45. Nucleoside triphosphate pyrophosphorylase (dctp), EC 3.6.1.65
   DCTP + H2O -> DCMP + H+ + Diphosphate  (cytosol)
   Genes: WP_012876834.1 or WP_012878428.1

46. 5'-nucleotidase (dCMP), EC 3.1.3.89
   DCMP + H2O -> Deoxycytidine + Phosphate  (cytosol)
   Genes: WP_012879522.1

47. Nucleoside triphosphate pyrophosphorylase (ctp), EC 3.6.1.8
   CTP + H2O -> CMP + H+ + Diphosphate  (cytosol)
   Genes: WP_012876834.1 or WP_012878428.1

48. Ribonucleoside triphosphate reductase  CTP, EC 1.17.4.2
   CTP + Reduced thioredoxin -> DCTP + H2O + Oxidized thioredoxin  (cytosol)
   Genes: WP_012879060.1

49. Ribonucleoside-triphosphate reductase (CTP) (flavodoxin)
   CTP + Flavodoxin (reduced) - obsolete -> DCTP + H2O + Flavodoxin (oxidized) - obsolete  (cytosol)

50. Deoxyadenylate kinase, EC 2.7.4.3
   ATP + DAMP <-> ADP + DADP  (cytosol)
   Genes: WP_050758388.1 or WP_081444463.1

51. Nucleoside-diphosphate kinase (ATP:dADP), EC 2.7.4.6
   ATP + DADP <-> ADP + DATP  (cytosol)
   Genes: WP_012877931.1

52. DATP amine hydrolysis (spontaneous)
   DATP + H+ + H2O -> DITP + Ammonium  (cytosol)
   Genes: none (spontaneous)

53. Nucleoside triphosphate pyrophosphorylase (ditp), EC 3.6.1.66
   DITP + H2O -> DIMP + H+ + Diphosphate  (cytosol)
   Genes: WP_012877834.1

54. 5'-nucleotidase (dIMP)
   DIMP + H2O -> Deoxyinosine + Phosphate  (cytosol)
   Genes: WP_012879522.1

55. Diguanylate cyclase
   2 GTP -> 2 Diphosphate + Cyclic diguanosine monophosphate  (cytosol)
   Genes: WP_012876975.1 or WP_012877656.1 or WP_012877657.1 or WP_012878384.1 or WP_012879686.1 or WP_012879718.1 or WP_012880110.1 or WP_041582810.1

56. GTP diphosphohydrolase, EC 3.6.1.5
   GTP + 2 H2O -> GMP + 2 H+ + 2 Phosphate  (cytosol)
   Genes: WP_012878438.1

57. GTP amine hydrolysis (spontaneous)
   GTP + H+ + H2O -> Ammonium + XTP  (cytosol)
   Genes: none (spontaneous)

58. Nucleoside triphosphate pyrophosphorylase (xtp), EC 3.6.1.66
   H2O + XTP -> H+ + Diphosphate + Xanthosine 5'-phosphate  (cytosol)
   Genes: WP_012877834.1

59. Linear diguanylate phosphodiesterase
   H2O + 5-Phosphoguanylyl(3->5)guanosine -> 2 GMP + H+  (cytosol)

60. Nucleoside-diphosphate kinase (ATP:GDP), EC 2.7.4.6
   ATP + GDP <-> ADP + GTP  (cytosol)
   Genes: WP_012877931.1

61. Nucleoside-diphosphate kinase (ATP:UDP), EC 2.7.4.6
   ATP + UDP <-> ADP + UTP  (cytosol)
   Genes: WP_012877931.1

62. Ribonucleoside triphosphate reductase  UTP, EC 1.17.4.2
   Reduced thioredoxin + UTP -> DUTP + H2O + Oxidized thioredoxin  (cytosol)
   Genes: WP_012879060.1

63. Nicotinate-nucleotide adenylyltransferase, EC 2.7.7.18
   ATP + H+ + Nicotinate D-ribonucleotide <-> Deamino-NAD+ + Diphosphate  (cytosol)
   Genes: WP_012879012.1

64. 5'-nucleotidase (UMP), EC 3.1.3.5
   H2O + UMP -> Phosphate + Uridine  (periplasm)
   Genes: WP_012879835.1

65. 5'-nucleotidase (CMP), EC 3.1.3.91
   CMP + H2O -> Cytidine + Phosphate  (cytosol)
   Genes: WP_012879522.1

66. Cytidine deaminase, EC 3.5.4.5
   Cytidine + H+ + H2O -> Ammonium + Uridine  (cytosol)
   Genes: WP_012877771.1

67. Cytidine kinase (GTP), EC 2.7.1.48
   Cytidine + GTP -> CMP + GDP + H+  (cytosol)
   Genes: WP_012877158.1

68. 5'-nucleotidase (dAMP), EC 3.1.3.89
   DAMP + H2O -> Deoxyadenosine + Phosphate  (cytosol)
   Genes: WP_012879522.1

69. Deoxyadenosine deaminase, EC 3.5.4.4
   Deoxyadenosine + H+ + H2O -> Deoxyinosine + Ammonium  (cytosol)
   Genes: WP_012877388.1

70. 5'-nucleotidase (AMP), EC 3.1.3.5
   AMP + H2O -> Adenosine + Phosphate  (cytosol)
   Genes: WP_012879522.1

71. Adenosine deaminase, EC 3.5.4.4
   Adenosine + H+ + H2O -> Inosine + Ammonium  (cytosol)
   Genes: WP_012877388.1 or WP_012877775.1

72. Adenosine kinase, EC 2.7.1.74
   Adenosine + ATP -> ADP + AMP + H+  (cytosol)
   Genes: WP_050758388.1

73. Nucleoside-triphosphatase (GTP), EC 3.6.5.6
   GTP + H2O -> GDP + H+ + Phosphate  (cytosol)
   Genes: WP_012879252.1

74. Nucleoside triphosphate pyrophosphorylase (gtp), EC 3.6.1.8
   GTP + H2O -> GMP + H+ + Diphosphate  (cytosol)
   Genes: WP_012876834.1

75. Nucleoside triphosphate tripolyhydrolase
   GTP + H2O -> Guanosine + Inorganic triphosphate  (cytosol)
   Genes: WP_081444406.1

76. Ribonucleoside-diphosphate reductase (ADP), EC 1.17.4.1
   ADP + Reduced thioredoxin -> DADP + H2O + Oxidized thioredoxin  (cytosol)
   Genes: WP_012879179.1 or WP_012880108.1

77. Ribonucleoside-diphosphate reductase (GDP), EC 1.17.4.1
   GDP + Reduced thioredoxin -> DGDP + H2O + Oxidized thioredoxin  (cytosol)
   Genes: WP_012879179.1 or WP_012880108.1 or (WP_012879193.1 and WP_012879194.1)

78. Deoxyguanylate kinase (dGMP:ATP), EC 2.7.4.8
   ATP + DGMP <-> ADP + DGDP  (cytosol)
   Genes: WP_012879891.1 or WP_081444487.1

79. Nucleoside-diphosphate kinase (ATP:dGDP), EC 2.7.4.6
   ATP + DGDP <-> ADP + DGTP  (cytosol)
   Genes: WP_012877931.1

80. Nucleoside triphosphate pyrophosphorylase (dgtp), EC 3.6.1.19
   DGTP + H2O -> DGMP + H+ + Diphosphate  (cytosol)
   Genes: WP_012876834.1

81. 5'-nucleotidase (dGMP), EC 3.1.3.89
   DGMP + H2O -> Deoxyguanosine + Phosphate  (cytosol)
   Genes: WP_012879522.1

82. Nucleoside triphosphate tripolyhydrolase, EC 3.1.5.1
   DGTP + H2O -> Deoxyguanosine + Inorganic triphosphate  (cytosol)
   Genes: WP_081444406.1

83. Ribonucleoside-diphosphate reductase (UDP), EC 1.17.4.1
   Reduced thioredoxin + UDP -> DUDP + H2O + Oxidized thioredoxin  (cytosol)
   Genes: WP_012879179.1 or WP_012880108.1

84. Ribonucleoside triphosphate reductase  ATP, EC 1.17.4.2
   ATP + Reduced thioredoxin -> DATP + H2O + Oxidized thioredoxin  (cytosol)
   Genes: WP_012879060.1

85. Ribonucleoside triphosphate reductase  GTP, EC 1.17.4.2
   GTP + Reduced thioredoxin -> DGTP + H2O + Oxidized thioredoxin  (cytosol)
   Genes: WP_012879060.1

86. Xanthosine hydrolase, EC 3.2.2.1
   H2O + Xanthosine -> D-Ribose + Xanthine  (cytosol)

Subsystem: Nucleotide Salvage Pathway